Organism: Homo sapiens
Evidence: text mining, prediction, high-throughput screens or automatic expansion of pathway diagrams; not curated as such by hand

Text-mined or predicted regulation:
1. Transcription factors without a cited paper, each regulates transcription of [this gene product]: CEBPA, ETS1, FOS, FOXA1, GATA3, STAT1, TFAP2C [PAZAR, DoRothEA confidence D]; E2F4 [ARACNe-GTEx, PAZAR, DoRothEA confidence D]

Target: ZDHHC16
Identifier: Q969W1
Protein name: Palmitoyltransferase ZDHHC16